EMBL GEMs Gracilibacillus boraciitolerans JCM 21714: Carbohydrates and related molecules
Organism: Gracilibacillus boraciitolerans JCM 21714
6 reactions and 8 genes.
The model file names no subsystems; reactions are grouped by the subsystem or pathway that their identifiers have in BiGG, VMH, KEGG or MetaCyc, so a group may be only a fragment of its pathway.

1. Arabinose reductase, EC 1.1.1.2, 1.1.1.21
   L-Arabinose + H+ + NADPH ⇌ NADP+ + L Arabinitol  (cytosol)
   Genes: WP_035723620.1

2. Glyoxalate carboligase, EC 4.1.1.47
   2 Glyoxylate + H+ → CO2 + 2 Hydroxy 3 oxopropanoate  (cytosol)

3. 2 hydroxy 3 oxopropionate reductase  NAD, EC 1.1.1, 1.1.1.60
   (R)-Glycerate + NAD+ ⇌ H+ + NADH + 2 Hydroxy 3 oxopropanoate  (cytosol)
   Genes: WP_035723821.1

4. Gluconokinase, EC 2.7.1.12
   ATP + D Gluconate → 6-Phospho-D-gluconate + ADP + H+  (cytosol)
   Genes: WP_035721877.1

5. Alpha N arabinofuranosidase
   3 H2O + Alpha L Arabinan → 3 L-Arabinose  (extracellular space)
   Genes: WP_035722085.1 or WP_035722087.1

6. Succinate dehydrogenase
   FADH2 [cytosol] + 2 H+ [extracellular space] + Menaquinone 7 [cytosol] → FAD [cytosol] + 2 H+ [cytosol] + Menaquinol 7 [cytosol]
   Genes: WP_035722754.1 and WP_035722755.1 and WP_035722756.1

Genes: WP_035723620.1, WP_035721877.1, WP_035723821.1, WP_035722085.1, WP_035722087.1, WP_035722754.1, WP_035722755.1, WP_035722756.1